One CAZy family.
Activities in Family: : [copper-containing] dihydrogeodin oxidase (EC 1.10.3.-); Laccase / p-diphenol:oxygen oxidoreductase (EC 1.10.3.2);
Activities in Sub Family: No known activity in this subfamily.

Characterized enzymes:
laccase (McoG;An08g08450), EC 1.10.3.2 - Aspergillus niger CBS 513.88; GenBank CAK40046.1; UniProt A2QS62; PDB 5LM8, 5LWW, 5LWX
dihydrogeodin oxidase (DhgO), EC 1.10.3.- - Aspergillus terreus IMI16043; GenBank BAA08486.1; UniProt Q00292
laccase (Lac;BaLac), EC 1.10.3.2 - Botrytis aclada DSMZ 62081; GenBank AFC76164.1; UniProt H8ZRU2; PDB 3SQR, 3V9E, 4X4K
laccase (Lcc1), EC 1.10.3.2 - Fusarium oxysporum 4287; GenBank ABS19938.1; UniProt A7LBK4
laccase (Lac1), EC 1.10.3.2 - Melanocarpus albomyces; GenBank CAE00180.1; UniProt Q70KY3; PDB 1GW0, 2IH8, 2IH9, 2Q9O, 3DKH, 3FU7, 3FU8, 3FU9
laccase I (Lacc1), EC 1.10.3.2 - Neohortaea acidophila CBS 113389; GenBank AAY33970.1; UniProt Q50H78
laccase II (Lacc2) (fragment), EC 1.10.3.2 - Neohortaea acidophila CBS 113389; GenBank AAY33971.2; UniProt Q50H77
laccase (Lac1), EC 1.10.3.2 - Phoma sp. UHH 5-1-03 (DSM 22425); GenBank ABY89704.1; UniProt B3TLA6
laccase(Lac2) (fragment), EC 1.10.3.2 - Stemphylium lucomagnoense; GenBank QPM92894.1; UniProt A0A7T1BYI6
laccase (Lcc1; MYCTH_51627), EC 1.10.3.2 - Thermothelomyces thermophilus ATCC 42464; GenBank XP_003663741.1; UniProt G2QG31; PDB 6F5K
laccase (Lcc1;TaLcc1), EC 1.10.3.2 - Thielavia arenaria 333361328 F6N9E7 3PPS[A,B,C,D] 3

Name of this entry: Auxiliary Activity family AA1_3.